Sulfur relay system - Methanoregula formicica
KEGG pathway mfo04122
Organism: Methanoregula formicica (Prokaryotes > Archaea > Methanobacteriota > Methanoregula)
Derived from the reference map by orthology, which does not show that the pathway is active here.
Class: Genetic Information Processing > Folding, sorting and degradation

Interactions and regulation (reference wiring, genes placed by orthology):
  Metfor_0808 [moaD]/Metfor_2459 [moaD] binds Metfor_0809 [moeB]/Metfor_2458 [moeB].
  Metfor_0808 [moaD]/Metfor_2459 [moaD] activates Metfor_0807 [MOCS2B]/Metfor_2460 [MOCS2B].
  Metfor_2456 [iscS] activates Metfor_0809 [moeB]/Metfor_2458 [moeB].
  Metfor_2456 [iscS] activates Metfor_2004 [thiI]/Metfor_2478 [thiI].

Genes:
  Metfor_2456: cysteine desulfurase NifS [K04487; EC 2.8.1.7]
  Metfor_0807: molybdopterin converting factor, large subunit [K03635; EC 2.8.1.12]
  Metfor_2460: molybdopterin converting factor, large subunit [K03635; EC 2.8.1.12]
  Metfor_1817: putative molybdenum cofactor biosynthesis protein A, archaeal [K03639; EC 4.1.99.22]
  Metfor_0808: MoaD family protein [K03636]
  Metfor_2459: MoaD family protein [K03636]
  Metfor_0809: dinucleotide-utilizing enzyme possibly involved in molybdopterin or thiamin biosynthesis [K21029; EC 2.7.7.80]
  Metfor_2458: dinucleotide-utilizing enzyme possibly involved in molybdopterin or thiamin biosynthesis [K21029; EC 2.7.7.80]
  Metfor_1153: molybdenum cofactor biosynthesis protein MoaC [K03637; EC 4.6.1.17]
  Metfor_0180: molybdenum cofactor synthesis domain protein [K03638; EC 2.7.7.75]
  Metfor_2004: thiazole biosynthesis/tRNA modification protein ThiI [K03151; EC 2.8.1.4]
  Metfor_2478: thiazole biosynthesis/tRNA modification protein ThiI [K03151; EC 2.8.1.4]
  Metfor_0802: sulfur transfer protein involved in thiamine biosynthesis [K03154]
